A KEGG organism pathway
Organism: Pseudomyxococcus flavus (Prokaryotes > Bacteria > Myxococcota > Pseudomyxococcus)
Derived from the reference map by orthology, which does not show that the pathway is active here.
Only part of this genome's gene assignments is listed here.

Genes:
ligA (VZL07_04575): DNA ligase (NAD+) [K01972; EC 6.5.1.2]
dnaE (VZL07_05605): DNA polymerase III subunit alpha [K02337; EC 2.7.7.7]
dnaN (VZL07_15525): DNA polymerase III subunit beta [K02338; EC 2.7.7.7]
holB (VZL07_28860): DNA polymerase III subunit delta' [K02341; EC 2.7.7.7]
dnaX (VZL07_24140): DNA polymerase III subunit gamma/tau [K02343; EC 2.7.7.7]
mutS (VZL07_35075): DNA mismatch repair protein MutS [K03555]
mutL (VZL07_35685): DNA mismatch repair protein MutL [K03572]
xseA (VZL07_38770): exodeoxyribonuclease VII large subunit [K03601; EC 3.1.11.6]
xseB (VZL07_38765): exodeoxyribonuclease VII small subunit [K03602; EC 3.1.11.6]
VZL07_32940: ATP-dependent helicase [K03657; EC 5.6.2.4]
recJ (VZL07_38980): single-stranded-DNA-specific exonuclease [K07462; EC 3.1.-.-]

The pathway described above: Mismatch repair - Pseudomyxococcus flavus
KEGG pathway pfly03430
Class: Genetic Information Processing > Replication and repair
